Glyoxylate cycle in Thermus parvatiensis

Class: Carbohydrate metabolism. Proteins placed by automatic annotation (unreviewed entries).

Sub-pathway: (S)-malate from isocitrate
Step 2 of 2: malate synthase (EC 2.3.3.9). Genes: RLTM_04046 (H7GFB7), AV541_08175 (A0A0X8D9J1)
  glyoxylate + acetyl-CoA + H2O = (S)-malate + CoA + H(+) [RHEA:18181]
